Redox homeostasis > thiol-based redox regulation > methionine sulfoxide reductase activities > methionine R-enantiomer sulfoxide reductase (MsrB)
Dioscorea dumetorum, MapMan bin assignment (PLAZA 5.0)

Identifier: 10.4.4.2
Parent bin: Redox homeostasis > thiol-based redox regulation > methionine sulfoxide reductase activities

Genes assigned to this bin (3):
- DDU256G0250
- DDU286G0013
- DDU512G0301
